Folate biosynthesis in Bordetella flabilis
Subsystem of 463014.3 (emmamglass/ProbioticsAndWomensHealth), a genome-scale metabolic model of Bordetella flabilis. It holds 16 reactions and 15 genes.
The model file names no subsystems; reactions are grouped by the subsystem or pathway that their identifiers have in BiGG, VMH, KEGG or MetaCyc, so a group may be only a fragment of its pathway.
Identifiers like tam:Theam_0231 are KEGG genes, often of other species, which seem to stand in for this genome's matching genes.

1. Gtp 8,9-Hydrolase (rxn00302_c), EC 3.5.4.16
   H2O + GTP -> Formamidopyrimidine nucleoside triphosphate + H+  (cytosol)
   Genes: tam:Theam_0231 or bfz:BAU07_17580 or bfz:BAU07_08920

2. Formamidopyrimidine Nucleoside Triphosphate Amidohydrolase (rxn03419_c), EC 3.5.4.16
   H2O + Formamidopyrimidine nucleoside triphosphate <-> 2,5-Diaminopyrimidine nucleoside triphosphate + Formate + H+  (cytosol)
   Genes: tam:Theam_0231 or bfz:BAU07_17580 or bfz:BAU07_08920

3. 2,5-Diaminopyrimidine Nucleoside Triphosphate Mutase (rxn03421_c), EC 3.5.4.16
   2,5-Diaminopyrimidine nucleoside triphosphate <-> 2,5-Diamino-6-(5'-triphosphoryl-3',4'-trihydroxy-2'-oxopentyl)- amino-4-oxopyrimidine  (cytosol)
   Genes: tam:Theam_0231 or bfz:BAU07_17580 or bfz:BAU07_08920

4. 2-Amino-4-Hydroxy-6-(Erythro-1,2,3-Trihydroxypropyl) Dihydropteridine Triphosphate Hydrolase (rxn03174_c), EC 3.5.4.16
   2,5-Diamino-6-(5'-triphosphoryl-3',4'-trihydroxy-2'-oxopentyl)- amino-4-oxopyrimidine -> 7,8-Dihydroneopterin 3'-triphosphate + H2O  (cytosol)
   Genes: tam:Theam_0231 or bfz:BAU07_17580 or bfz:BAU07_08920

5. 2-Amino-4-Hydroxy-6-(Erythro-1,2,3-Trihydroxypropyl) Dihydropteridine Triphosphate Phosphohydrolase (Alkaline Optimum) (rxn03167_c), EC 3.1.3.1
   3 H2O + 7,8-Dihydroneopterin 3'-triphosphate -> 3 Phosphate + 2 H+ + Dihydroneopterin  (cytosol)
   Genes: bba:Bd3653

6. Dihydroneopterin Aldolase (rxn30368_c), EC 4.1.2.25
   Dihydroneopterin <-> Glycolaldehyde + 6-hydroxymethyl dihydropterin  (cytosol)
   Genes: bfz:BAU07_23900

7. 2-amino-4-hydroxy-6-hydroxymethyldihydropteridine diphosphokinase (rxn30396_c), EC 2.7.6.3
   ATP + 6-hydroxymethyl dihydropterin <-> 2-Amino-4-hydroxy-6-hydroxymethyl-7-8-dihydropteridinediphosphate + AMP + 2 H+  (cytosol)
   Genes: bfz:BAU07_20265

8. (2-amino-4-hydroxy-7,8-dihydropteridin-6-yl)methyl-diphosphate:4-aminobenzoate 2-amino-4-hydroxydihydropteridine-6-methenyltransferase (rxn30380_c), EC 2.5.1.15
   ABEE + 2-Amino-4-hydroxy-6-hydroxymethyl-7-8-dihydropteridinediphosphate -> Dihydropteroate + PPi  (cytosol)
   Genes: bfz:BAU07_20050

9. 2-Amino-4-hydroxy-6-hydroxymethyl-7,8-dihydropteridine:4- (rxn30369_c), EC 2.5.1.15
   ABEE + 6-hydroxymethyl dihydropterin <-> H2O + Dihydropteroate  (cytosol)
   Genes: bfz:BAU07_20050

10. 7,8-dihydrofolate synthetase (rxn19488_c), EC 6.3.2.12, 6.3.2.17
   ATP + L-Glutamate + Dihydropteroate -> ADP + Phosphate + H+ + Dihydrofolate  (cytosol)
   Genes: bfz:BAU07_15150

11. 2-Amino-4-Hydroxy-6-(Erythro-1,2,3-Trihydroxypropyl) Dihydropteridine Triphosphate Lyase (rxn02986_c), EC 4.2.3.12
   7,8-Dihydroneopterin 3'-triphosphate <-> Triphosphate + 6-Pyruvoyltetrahydropterin  (cytosol)
   Genes: bfz:BAU07_11270

12. 7,8-Dihydroneopterin 3'-Triphosphate Acetaldehyde-Lyase (6-Carboxy-5,6,7,8-Tetrahydropterin And Triphosphate-Forming) (rxn16806_c), EC 4.1.2.50
   H2O + 7,8-Dihydroneopterin 3'-triphosphate <-> 2-amino-4-oxo-3,4,5,6,7,8-hexahydropteridine-6-carboxylate + H+ + Acetaldehyde + Triphosphate  (cytosol)
   Genes: bfz:BAU07_11270

13. Molybdenum Cofactor Biosynthesis Protein 1 (rxn24829_c), EC 4.1.99.18
   H2O + GTP -> 8-amino-2,12,12-trihydroxy-4,4a,5a,6,9,10,11,11a,12,12a-decahydro-[1,3,2]dioxaphosphinino[4',5':5,6]pyrano[3,2-g]pteridine 2-oxide + PPi + H+  (cytosol)
   Genes: bfz:BAU07_21950 or iho:Igni_0698

14. 7-carboxy-7-carbaguanine:ammonia ligase (ADP-forming) (rxn16824_c), EC 6.3.4.20
   2-amino-4-oxo-4,7-dihydro-3H-pyrrolo[2,3-d]pyrimidine-5-carboxylate + ATP + NH3 -> 7-Cyano-7-deazaguanine + H2O + ADP + Phosphate + H+  (cytosol)
   Genes: bfz:BAU07_01750

15. Aminodeoxychorismate Synthase (rxn20499_c), EC 2.6.1.85
   L-Glutamine + Chorismate <-> ADC + L-Glutamate  (cytosol)
   Genes: bfz:BAU07_21085 or roa:Pd630_LPD03332

16. Aminodeoxychorismate Lyase (rxn19071_c), EC 4.1.3.38
   ADC -> Pyruvate + H+ + ABEE  (cytosol)
   Genes: bfz:BAU07_21090

Genes: bfz:BAU07_23900, tam:Theam_0231, bfz:BAU07_17580, bfz:BAU07_08920, bba:Bd3653, bfz:BAU07_11270, bfz:BAU07_21950, iho:Igni_0698, bfz:BAU07_20265, bfz:BAU07_01750, bfz:BAU07_21085, roa:Pd630_LPD03332, bfz:BAU07_20050, bfz:BAU07_15150, bfz:BAU07_21090